Disease: complex cortical dysplasia with other brain malformations 1
Species: Mus musculus
Database: Rat Genome Database disease ontology annotations
Description: A complex cortical dysplasia with other brain malformations that has material basis in autosomal dominant inheritance of heterozygous mutation in the tubulin beta 3 class III (TUBB3) gene on chromosome 16q24.3.
Identifier: DOID:0090137
Synonyms: CDCBM1; cortical dysgenesis with pontocerebellar hypoplasia due to TUBB3 mutation
Parent terms: is a autosomal dominant disease; is a complex cortical dysplasia with other brain malformations
Evidence codes: ISO sequence orthology

Genes annotated directly (3):
- Apc2 (APC regulator of WNT signaling pathway 2): ISO from ClinVar PMID:25741868
- Tubb2b (tubulin, beta 2B class IIB): ISO from ClinVar PMID:25741868
- Tubb3 (tubulin, beta 3 class III): ISO from OMIM; ISO from ClinVar PMID:18414213
